Organism: Ceratophyllum demersum
Source: MapMan bin assignment (PLAZA 5.0)

Genes assigned to this bin (1):
- CDE06G1042

MapMan bin: Carbohydrate metabolism > starch metabolism > granule initiation > initiation factor (PTST2)
Identifier: 3.2.1.1
Parent bin: Carbohydrate metabolism > starch metabolism > granule initiation
